Organism: Mus musculus (translated from human by orthology)

Regulation collected from pathway and interaction resources:
- Binding partners, no direction known: Eda [HuRI, IntAct; PMID 25416956, 32296183]

Target: Cyb561
Identifier: Q60720
Protein name: Transmembrane ascorbate-dependent reductase CYB561